Phosphatidylcholine biosynthesis in Diplodia corticola

Class: Phospholipid metabolism. Proteins placed by automatic annotation (unreviewed entries).

Member: phosphatidylethanolamine N-methyltransferase (EC 2.1.1.17). Genes: BKCO1_1000491 (A0A1J9RI27)
  a 1,2-diacyl-sn-glycero-3-phosphoethanolamine + S-adenosyl-L-methionine = a 1,2-diacyl-sn-glycero-3-phospho-N-methylethanolamine + S-adenosyl-L-homocysteine + H(+) [RHEA:11164]
Member: phosphatidyl-N-methylethanolamine N-methyltransferase (EC 2.1.1.71). Genes: BKCO1_4000169 (A0A1J9RAX3)
  a 1,2-diacyl-sn-glycero-3-phospho-N,N-dimethylethanolamine + S-adenosyl-L-methionine = a 1,2-diacyl-sn-glycero-3-phosphocholine + S-adenosyl-L-homocysteine + H(+) [RHEA:32739]
  a 1,2-diacyl-sn-glycero-3-phospho-N-methylethanolamine + S-adenosyl-L-methionine = a 1,2-diacyl-sn-glycero-3-phospho-N,N-dimethylethanolamine + S-adenosyl-L-homocysteine + H(+) [RHEA:32735]
